Mismatch repair - Lodderomyces elongisporus
KEGG pathway lel03430
Organism: Lodderomyces elongisporus (Eukaryotes > Fungi > Ascomycetes > Pichiomycetes)
Projected from a reference pathway through KEGG orthologs, so not all of it need apply to this organism.
Class: Genetic Information Processing > Replication and repair

DNA mismatch repair (MMR) is a highly conserved biological pathway that plays a key role in maintaining genomic stability. MMR corrects DNA mismatches generated during DNA replication, thereby preventing mutations from becoming permanent in dividing cells. MMR also suppresses homologous recombination and was recently shown to play a role in DNA damage signaling. Defects in MMR are associated with genome-wide instability, predisposition to certain types of cancer including HNPCC, resistance to certain chemotherapeutic agents, and abnormalities in meiosis and sterility in mammalian systems. The Escherichia coli MMR pathway has been extensively studied and is well characterized. In E. coli, the mismatch-activated MutS-MutL-ATP complex licenses MutH to incise the nearest unmethylated GATC sequence. UvrD and an exonuclease generate a gap. This gap is filled by pol III and DNA ligase. The GATC sites are then methylated by Dam. Several human MMR proteins have been identified based on their homology to E. coli MMR proteins. These include human homologs of MutS and MutL. Although E. coli MutS and MutL proteins are homodimers, human MutS and MutL homologs are heterodimers. The role of hemimethylated dGATC sites as a signal for strand discrimination is not conserved from E. coli to human. Human MMR is presumed to be nick-directed in vivo, and is thought to discriminate daughter and template strands using a strand-specific nick.

Genes
srs2 (PVL30_003683): ATP-dependent DNA helicase srs2 [K03657; EC 5.6.2.4]
PMS1_2 (PVL30_003412): ATP-binding mismatch repair protein [K10858]
mlh1 (PVL30_003982): DNA mismatch repair protein Mlh1 [K08734]
MSH6 (PVL30_000295): DNA mismatch repair protein msh6 [K08737]
msh2 (PVL30_004456): MSH2 protein [K08735]
MSH3 (PVL30_003381): Mismatch repair protein msh3 [K08736]
MLH3 (PVL30_003125): DNA mismatch repair protein [K08739]
RFC4 (PVL30_002328): replication factor C subunit 4 [K10755]
RFC2 (PVL30_005113): Subunit of heteropentameric Replication factor C (RF-C) [K10755]
RFC5 (PVL30_001216): Replication factor C (RF-C) subunit [K10756]
RFC3 (PVL30_004742): Subunit of heteropentameric Replication factor C (RF-C) [K10756]
POL30 (PVL30_004061): proliferating cell nuclear antigen [K04802]
EXO1 (PVL30_004569): Rad2 nuclease [K10746; EC 3.1.-.-]
RFA1 (PVL30_001171): Replication factor A protein 1 [K07466]
ssb2 (PVL30_003286): Replication factor A protein 2 [K10739]
PVL30_000466: uncharacterized protein [K10740]
POL3 (PVL30_005152): DNA-directed DNA polymerase delta [K02327; EC 2.7.7.7]
cdc1 (PVL30_004807): DNA polymerase delta small subunit Cdc1 [K02328]
PVL30_001682: uncharacterized protein [K03504]
cdc17 (PVL30_002099): ATP-dependent DNA ligase Cdc17 [K10747; EC 6.5.1.1, 6.5.1.6, 6.5.1.7]
